Organism: Stutzerimonas stutzeri A1501, genome GCF_000013785.1 (Gammaproteobacteria); 11 of 11 orthologous groups of one pathway present.

- IlvA, Threonine deaminase (COG1171; EC 4.3.1.19): PST_RS02100 (WP_011911641.1, 504 aa)
- IlvB, Acetolactate synthase large subunit (COG0028; EC 2.2.1.6): PST_RS10765 (WP_011913261.1, 600 aa), PST_RS16360 (WP_014597557.1, 574 aa)
- IlvH, Acetolactate synthase small subunit (COG0440; EC 2.2.1.6): PST_RS06090 (WP_020308877.1, 434 aa), PST_RS16355 (WP_003279875.1, 163 aa)
- IlvC, Ketol-acid reductoisomerase (COG0059; EC 1.1.1.86): PST_RS16350 (WP_011914321.1, 338 aa)
- IlvD, Dihydroxyacid dehydratase (COG0129; EC 4.2.1.9): PST_RS12285 (WP_011913559.1, 609 aa), PST_RS17440 (WP_011914523.1, 608 aa), PST_RS19970 (WP_011915016.1, 612 aa)
- LeuA, Isopropylmalate synthase (COG0119; EC 2.3.3.13): PST_RS06890 (WP_011912529.1, 381 aa), PST_RS08695 (WP_041755447.1, 308 aa), PST_RS15125 (WP_011914111.1, 556 aa), PST_RS16140 (WP_011914290.1, 299 aa), PST_RS16260 (WP_011914312.1, 514 aa)
- LeuC, 3-isopropylmalate dehydratase large subunit (COG0065; EC 4.2.1.33): PST_RS08980 (WP_011912925.1, 475 aa)
- LeuD, 3-isopropylmalate dehydratase small subunit (COG0066; EC 4.2.1.33): PST_RS08985 (WP_011912926.1, 215 aa)
- IlvE, Branched-chain amino acid aminotransferase (COG0115; EC 2.6.1.42): PST_RS13130 (WP_020307169.1, 271 aa), PST_RS19170 (WP_011914858.1, 307 aa)
- AspB, Alanine aminotransferase (COG0436; EC 2.6.1.2): PST_RS12740 (WP_011913649.1, 403 aa), PST_RS14215 (WP_011913937.1, 398 aa), PST_RS15170 (WP_011914120.1, 382 aa), PST_RS16510 (WP_013983857.1, 390 aa)
- TyrB, Aromatic amino acid transferase (COG1448; EC 2.6.1.57): PST_RS15035 (WP_011914095.1, 398 aa), PST_RS17765 (WP_011914587.1, 398 aa)

Pathway or system: Isoleucine, leucine, valine biosynthesis.
